L-kynurenine degradation in Monopterus albus

Class: Amino-acid degradation. Proteins placed by automatic annotation (unreviewed entries).

Sub-pathway: L-alanine and anthranilate from L-kynurenine
Step 1 of 1: kynureninase (EC 3.7.1.3). Genes: KYNU (A0A3Q3J0D3)
  3-hydroxy-L-kynurenine + H2O = 3-hydroxyanthranilate + L-alanine + H(+) [RHEA:25143]
  L-kynurenine + H2O = anthranilate + L-alanine + H(+) [RHEA:16813]

Sub-pathway: kynurenate from L-kynurenine
Step 1 of 2: kynurenine--oxoglutarate transaminase (EC 2.6.1.7); cysteine-S-conjugate beta-lyase (EC 4.4.1.13); kynurenine--glyoxylate transaminase (EC 2.6.1.63). Genes: ENSMALG00000014966.1 (A0A3Q3JMN9)
  L-kynurenine + 2-oxoglutarate = kynurenate + L-glutamate + H2O [RHEA:65560]
  an S-substituted L-cysteine + H2O = a thiol + pyruvate + NH4(+) [RHEA:18121]
  L-kynurenine + glyoxylate = kynurenate + glycine + H2O [RHEA:65896]
  3-hydroxy-L-kynurenine + glyoxylate = xanthurenate + glycine + H2O [RHEA:65900]
